Nutrient uptake > phosphorus assimilation > phosphate uptake > phosphate transporter (PHO1)
Salvia bowleyana, MapMan bin assignment (PLAZA 5.0)

Identifier: 25.3.2.2
Parent bin: Nutrient uptake > phosphorus assimilation > phosphate uptake

Genes assigned to this bin (7):
- SalBow8G0002
- SalBow3G4080
- SalBow8G0876
- SalBow1G6736
- SalBow3G2727
- SalBow8G5083
- SalBow1G3203
